MapMan bin: Carbohydrate metabolism > mannose metabolism > phosphomannose isomerase (PMI)
Species: Oryza sativa ssp. indica
Database: MapMan bin assignment (PLAZA 5.0)
Identifier: 3.6.1
Parent bin: Carbohydrate metabolism > mannose metabolism

Genes assigned to this bin (3):
- OsR498G1120467700.01
- OsR498G0917355600.01
- OsR498G0100091900.01
